Chlorocyclohexane and chlorobenzene degradation - Mycobacterium lentiflavum
KEGG pathway mlw00361
Organism: Mycobacterium lentiflavum (Prokaryotes > Bacteria > Actinomycetota > Mycobacterium)
Genes are placed on KEGG's reference pathway by orthology. The organism may not use every step.
Class: Metabolism > Xenobiotics biodegradation and metabolism

[Reactions]
1,3,4,6-Tetrachloro-1,4-cyclohexadiene => 2,4,5-Trichloro-2,5-cyclohexadiene-1-ol. 1,3,4,6-Tetrachloro-1,4-cyclohexadiene + H2O <=> 2,4,5-Trichloro-2,5-cyclohexadiene-1-ol + Hydrochloric acid (R05369, EC 3.8.1.5). Catalysed by haloalkane dehalogenase: MJO58_13765, MJO58_17555, MJO58_22175, MJO58_22190, MJO58_22200.
2,4,5-Trichloro-2,5-cyclohexadiene-1-ol => 2,5-Dichloro-2,5-cyclohexadiene-1,4-diol. 2,4,5-Trichloro-2,5-cyclohexadiene-1-ol + H2O <=> 2,5-Dichloro-2,5-cyclohexadiene-1,4-diol + Hydrochloric acid (R05370, EC 3.8.1.5). Catalysed by haloalkane dehalogenase: MJO58_13765, MJO58_17555, MJO58_22175, MJO58_22190, MJO58_22200.
Benzene-1,2,4-triol => 2-Maleylacetate. Benzene-1,2,4-triol + Oxygen <=> 2-Maleylacetate (R03891, EC 1.13.11.37). Catalysed by hydroxyquinol 1,2-dioxygenase: MJO58_16995.
2,5-Dichloro-carboxymethylenebut-2-en-4-olide => 2,5-Dichloro-4-oxohex-2-enedioate. 2,5-Dichloro-carboxymethylenebut-2-en-4-olide + H2O <=> 2,5-Dichloro-4-oxohex-2-enedioate (R06835, EC 3.1.1.45). Catalysed by carboxymethylenebutenolidase: MJO58_15725, MJO58_21650.
Chloroacetic acid => Glycolate. Chloroacetic acid + H2O <=> Glycolate + Hydrochloric acid (R05287, EC 3.8.1.2). Catalysed by 2-haloacid dehalogenase: MJO58_16950, MJO58_24320.
cis-2-Chloro-4-carboxymethylenebut-2-en-1,4-olide => 2-Chloromaleylacetate. cis-2-Chloro-4-carboxymethylenebut-2-en-1,4-olide + H2O <=> 2-Chloromaleylacetate (R05511, EC 3.1.1.45). Catalysed by carboxymethylenebutenolidase: MJO58_15725, MJO58_21650.
trans-4-Carboxymethylenebut-2-en-4-olide => 2-Maleylacetate. trans-4-Carboxymethylenebut-2-en-4-olide + H2O <=> 2-Maleylacetate (R06838, EC 3.1.1.45). Catalysed by carboxymethylenebutenolidase: MJO58_15725, MJO58_21650.
cis-4-Carboxymethylenebut-2-en-4-olide => 2-Maleylacetate. cis-4-Carboxymethylenebut-2-en-4-olide + H2O <=> 2-Maleylacetate (R03893, EC 3.1.1.45). Catalysed by carboxymethylenebutenolidase: MJO58_15725, MJO58_21650.
Protoanemonin => cis-Acetylacrylate. Protoanemonin + H2O <=> cis-Acetylacrylate (R05510, EC 3.1.1.45). Catalysed by carboxymethylenebutenolidase: MJO58_15725, MJO58_21650.
beta-1,2,3,4,5,6-Hexachlorocyclohexane => beta-2,3,4,5,6-Pentachlorocyclohexanol. beta-1,2,3,4,5,6-Hexachlorocyclohexane + H2O <=> beta-2,3,4,5,6-Pentachlorocyclohexanol + Hydrochloric acid (R07669, EC 3.8.1.5). Catalysed by haloalkane dehalogenase: MJO58_13765, MJO58_17555, MJO58_22175, MJO58_22190, MJO58_22200.
beta-2,3,4,5,6-Pentachlorocyclohexanol => beta-2,3,5,6-Tetrachloro-1,4-cyclohexanediol. beta-2,3,4,5,6-Pentachlorocyclohexanol + H2O <=> beta-2,3,5,6-Tetrachloro-1,4-cyclohexanediol + Hydrochloric acid (R07670, EC 3.8.1.5). Catalysed by haloalkane dehalogenase: MJO58_13765, MJO58_17555, MJO58_22175, MJO58_22190, MJO58_22200.
2,3,5-Trichlorodienelactone => 2,3,5-Trichloromaleylacetate. 2,3,5-Trichlorodienelactone + H2O <=> 2,3,5-Trichloromaleylacetate (R09136, EC 3.1.1.45). Catalysed by carboxymethylenebutenolidase: MJO58_15725, MJO58_21650.
